A KEGG organism pathway
Organism: Oceanithermus profundus (Prokaryotes > Bacteria > Deinococcota > Oceanithermus)
Derived from the reference map by orthology, which does not show that the pathway is active here.

[Reaction sequence 1 (genes listed for only part of it)]
(1) L-Leucine <=> 4-Methyl-2-oxopentanoate. L-Leucine + 2-Oxoglutarate <=> 4-Methyl-2-oxopentanoate + L-Glutamate (R01090, EC 2.6.1.42). Catalysed by branched-chain amino acid aminotransferase: Ocepr_1966.
(2) 4-Methyl-2-oxopentanoate + Enzyme N6-(lipoyl)lysine => [Dihydrolipoyllysine-residue (2-methylpropanoyl)transferase] S-(3-methylbutanoyl)dihydrolipoyllysine. 4-Methyl-2-oxopentanoate + Thiamin diphosphate <=> 3-Methyl-1-hydroxybutyl-ThPP + CO2 (R07601, EC 1.2.4.4). Catalysed by 2-oxoisovalerate dehydrogenase E1 component subunit alpha: Ocepr_1750; 2-oxoisovalerate dehydrogenase E1 component subunit beta: Ocepr_1751. Then: 3-Methyl-1-hydroxybutyl-ThPP + Enzyme N6-(lipoyl)lysine <=> [Dihydrolipoyllysine-residue (2-methylpropanoyl)transferase] S-(3-methylbutanoyl)dihydrolipoyllysine + Thiamin diphosphate (R07602, EC 1.2.4.4). Catalysed by 2-oxoisovalerate dehydrogenase E1 component subunit alpha: Ocepr_1750; 2-oxoisovalerate dehydrogenase E1 component subunit beta: Ocepr_1751.
(3) [Dihydrolipoyllysine-residue (2-methylpropanoyl)transferase] S-(3-methylbutanoyl)dihydrolipoyllysine => 3-Methylbutanoyl-CoA + Enzyme N6-(dihydrolipoyl)lysine. 3-Methylbutanoyl-CoA + Enzyme N6-(dihydrolipoyl)lysine <=> CoA + [Dihydrolipoyllysine-residue (2-methylpropanoyl)transferase] S-(3-methylbutanoyl)dihydrolipoyllysine (R04097, EC 2.3.1.168). Catalysed by 2-oxoisovalerate dehydrogenase E2 component (dihydrolipoyl transacylase): Ocepr_1752.
(4) Enzyme N6-(dihydrolipoyl)lysine => Enzyme N6-(lipoyl)lysine. Enzyme N6-(dihydrolipoyl)lysine + NAD+ <=> Enzyme N6-(lipoyl)lysine + NADH + H+ (R07618, EC 1.8.1.4). Catalysed by dihydrolipoyl dehydrogenase: Ocepr_1753.
(5) From the product of step 3: 3-Methylbutanoyl-CoA => 3-Methylcrotonyl-CoA. 3-Methylbutanoyl-CoA + FAD <=> 3-Methylcrotonyl-CoA + FADH2 (R04095, EC 1.3.8.7). Catalysed by acyl-CoA dehydrogenase: Ocepr_1721.
(6) 3-Methylcrotonyl-CoA => 3-Methylglutaconyl-CoA. Reaction R04138. No gene is listed for this step.
(7) 3-Methylglutaconyl-CoA <=> (S)-3-Hydroxy-3-methylglutaryl-CoA. (S)-3-Hydroxy-3-methylglutaryl-CoA <=> 3-Methylglutaconyl-CoA + H2O (R02085, EC 4.2.1.18). Catalysed by methylglutaconyl-CoA hydratase: Ocepr_1996.
(8) (S)-3-Hydroxy-3-methylglutaryl-CoA => Acetoacetate. (S)-3-Hydroxy-3-methylglutaryl-CoA <=> Acetyl-CoA + Acetoacetate (R01360, EC 4.1.3.4). Catalysed by hydroxymethylglutaryl-CoA lyase: Ocepr_1340.

[Reaction sequence 2 (genes listed for only part of it)]
(1) Propanoyl-CoA => (S)-Methylmalonyl-CoA. Reaction R01859. No gene is listed for this step.
(2) (S)-Methylmalonyl-CoA <=> (R)-Methylmalonyl-CoA. (R)-Methylmalonyl-CoA <=> (S)-Methylmalonyl-CoA (R02765, EC 5.1.99.1). Catalysed by methylmalonyl-CoA/ethylmalonyl-CoA epimerase: Ocepr_0468.
(3) (R)-Methylmalonyl-CoA <=> Succinyl-CoA (R00833, EC 5.4.99.2). Catalysed by methylmalonyl-CoA mutase, N-terminal domain: Ocepr_0869, Ocepr_0957; methylmalonyl-CoA mutase, C-terminal domain: Ocepr_0754.

[Further reactions]
3-Methyl-2-oxobutanoic acid + Thiamin diphosphate => 2-Methyl-1-hydroxypropyl-ThPP. 3-Methyl-2-oxobutanoic acid + Thiamin diphosphate <=> 2-Methyl-1-hydroxypropyl-ThPP + CO2 (R07599, EC 1.2.4.4). Catalysed by 2-oxoisovalerate dehydrogenase E1 component subunit alpha: Ocepr_1750; 2-oxoisovalerate dehydrogenase E1 component subunit beta: Ocepr_1751.
2-Methyl-1-hydroxypropyl-ThPP + Enzyme N6-(lipoyl)lysine <=> [Dihydrolipoyllysine-residue (2-methylpropanoyl)transferase] S-(2-methylpropanoyl)dihydrolipoyllysine + Thiamin diphosphate (R07600, EC 1.2.4.4). Catalysed by 2-oxoisovalerate dehydrogenase E1 component subunit alpha: Ocepr_1750; 2-oxoisovalerate dehydrogenase E1 component subunit beta: Ocepr_1751.
(S)-3-Methyl-2-oxopentanoic acid + Thiamin diphosphate => 2-Methyl-1-hydroxybutyl-ThPP. (S)-3-Methyl-2-oxopentanoic acid + Thiamin diphosphate <=> 2-Methyl-1-hydroxybutyl-ThPP + CO2 (R07603, EC 1.2.4.4). Catalysed by 2-oxoisovalerate dehydrogenase E1 component subunit alpha: Ocepr_1750; 2-oxoisovalerate dehydrogenase E1 component subunit beta: Ocepr_1751.
Enzyme N6-(lipoyl)lysine + 2-Methyl-1-hydroxybutyl-ThPP => [Dihydrolipoyllysine-residue (2-methylpropanoyl)transferase] S-(2-methylbutanoyl)dihydrolipoyllysine + Thiamin diphosphate. 2-Methyl-1-hydroxybutyl-ThPP + Enzyme N6-(lipoyl)lysine <=> [Dihydrolipoyllysine-residue (2-methylpropanoyl)transferase] S-(2-methylbutanoyl)dihydrolipoyllysine + Thiamin diphosphate (R07604, EC 1.2.4.4). Catalysed by 2-oxoisovalerate dehydrogenase E1 component subunit alpha: Ocepr_1750; 2-oxoisovalerate dehydrogenase E1 component subunit beta: Ocepr_1751.
[Dihydrolipoyllysine-residue (2-methylpropanoyl)transferase] S-(2-methylbutanoyl)dihydrolipoyllysine => (S)-2-Methylbutanoyl-CoA + Enzyme N6-(dihydrolipoyl)lysine. (S)-2-Methylbutanoyl-CoA + Enzyme N6-(dihydrolipoyl)lysine <=> CoA + [Dihydrolipoyllysine-residue (2-methylpropanoyl)transferase] S-(2-methylbutanoyl)dihydrolipoyllysine (R03174, EC 2.3.1.168). Catalysed by 2-oxoisovalerate dehydrogenase E2 component (dihydrolipoyl transacylase): Ocepr_1752.
(S)-2-Methylbutanoyl-CoA => 2-Methylbut-2-enoyl-CoA. (S)-2-Methylbutanoyl-CoA + Acceptor <=> 2-Methylbut-2-enoyl-CoA + Reduced acceptor (R03172, EC 1.3.8.7). Catalysed by acyl-CoA dehydrogenase: Ocepr_1721.
2-Methylacetoacetyl-CoA => Propanoyl-CoA + Acetyl-CoA. Propanoyl-CoA + Acetyl-CoA <=> CoA + 2-Methylacetoacetyl-CoA (R00927, EC 2.3.1.16). Catalysed by acetyl-CoA acyltransferase: Ocepr_0934.
Acetyl-CoA <=> Acetoacetyl-CoA. 2 Acetyl-CoA <=> CoA + Acetoacetyl-CoA (R00238, EC 2.3.1.16, 2.3.1.9). Catalysed by acetyl-CoA C-acetyltransferase: Ocepr_0905; acetyl-CoA acyltransferase: Ocepr_0934.
[Dihydrolipoyllysine-residue (2-methylpropanoyl)transferase] S-(2-methylpropanoyl)dihydrolipoyllysine => 2-Methylpropanoyl-CoA + Enzyme N6-(dihydrolipoyl)lysine. 2-Methylpropanoyl-CoA + Enzyme N6-(dihydrolipoyl)lysine <=> CoA + [Dihydrolipoyllysine-residue (2-methylpropanoyl)transferase] S-(2-methylpropanoyl)dihydrolipoyllysine (R02662, EC 2.3.1.168). Catalysed by 2-oxoisovalerate dehydrogenase E2 component (dihydrolipoyl transacylase): Ocepr_1752.
2-Methylpropanoyl-CoA => 2-Methylprop-2-enoyl-CoA. 2-Methylpropanoyl-CoA + Acceptor <=> 2-Methylprop-2-enoyl-CoA + Reduced acceptor (R02661, EC 1.3.8.7). Catalysed by acyl-CoA dehydrogenase: Ocepr_1721.
(S)-3-Hydroxyisobutyrate <=> (S)-Methylmalonate semialdehyde. (S)-3-Hydroxyisobutyrate + NAD+ <=> (S)-Methylmalonate semialdehyde + NADH + H+ (R05066, EC 1.1.1.31). Catalysed by 3-hydroxyisobutyrate dehydrogenase: Ocepr_1773.
L-Valine <=> 3-Methyl-2-oxobutanoic acid. L-Valine + 2-Oxoglutarate <=> 3-Methyl-2-oxobutanoic acid + L-Glutamate (R01214, EC 2.6.1.42). Catalysed by branched-chain amino acid aminotransferase: Ocepr_1966.
L-Isoleucine <=> (S)-3-Methyl-2-oxopentanoic acid. L-Isoleucine + 2-Oxoglutarate <=> (S)-3-Methyl-2-oxopentanoic acid + L-Glutamate (R02199, EC 2.6.1.42). Catalysed by branched-chain amino acid aminotransferase: Ocepr_1966.

The pathway described above: Valine, leucine and isoleucine degradation - Oceanithermus profundus
KEGG pathway opr00280
Class: Metabolism > Amino acid metabolism
